A KEGG organism pathway
Organism: Aliivibrio wodanis (Prokaryotes > Bacteria > other Gammaproteobacteria > Aliivibrio)
The steps and any description are KEGG's general ones. This genome's genes are matched to them by orthology.

Reaction sequence 1 (genes listed for only part of it)
(1) Palmitoyl-CoA => trans-Hexadec-2-enoyl-CoA. Palmitoyl-CoA + FAD <=> trans-Hexadec-2-enoyl-CoA + FADH2 (R01279, EC 1.3.99.-). Catalysed by acyl-CoA dehydrogenase: fadE (AWOD_I_2051).
(2) trans-Hexadec-2-enoyl-CoA <=> (S)-3-Hydroxyhexadecanoyl-CoA. (S)-3-Hydroxyhexadecanoyl-CoA <=> trans-Hexadec-2-enoyl-CoA + H2O (R04738, EC 4.2.1.17). Catalysed by 3-hydroxyacyl-CoA dehydrogenase / enoyl-CoA hydratase / 3-hydroxybutyryl-CoA epimerase: fadJ (AWOD_I_1931); 3-hydroxyacyl-CoA dehydrogenase / enoyl-CoA hydratase / 3-hydroxybutyryl-CoA epimerase / enoyl-CoA isomerase: fadB (AWOD_I_0025).
(3) (S)-3-Hydroxyhexadecanoyl-CoA <=> 3-Oxopalmitoyl-CoA. (S)-3-Hydroxyhexadecanoyl-CoA + NAD+ <=> 3-Oxopalmitoyl-CoA + NADH + H+ (R04737, EC 1.1.1.35). Catalysed by 3-hydroxyacyl-CoA dehydrogenase / enoyl-CoA hydratase / 3-hydroxybutyryl-CoA epimerase: fadJ; 3-hydroxyacyl-CoA dehydrogenase / enoyl-CoA hydratase / 3-hydroxybutyryl-CoA epimerase / enoyl-CoA isomerase: fadB.
(4) 3-Oxopalmitoyl-CoA <=> Tetradecanoyl-CoA + Acetyl-CoA. Tetradecanoyl-CoA + Acetyl-CoA <=> CoA + 3-Oxopalmitoyl-CoA (R03991, EC 2.3.1.16). Catalysed by acetyl-CoA acyltransferase: fadA (AWOD_I_0024), fadI (AWOD_I_1932).
(5) Tetradecanoyl-CoA => trans-Tetradec-2-enoyl-CoA. Tetradecanoyl-CoA + FAD <=> trans-Tetradec-2-enoyl-CoA + FADH2 (R03990, EC 1.3.99.-). Catalysed by acyl-CoA dehydrogenase: fadE.
(6) trans-Tetradec-2-enoyl-CoA <=> (S)-3-Hydroxytetradecanoyl-CoA. (S)-3-Hydroxytetradecanoyl-CoA <=> trans-Tetradec-2-enoyl-CoA + H2O (R04740, EC 4.2.1.17). Catalysed by 3-hydroxyacyl-CoA dehydrogenase / enoyl-CoA hydratase / 3-hydroxybutyryl-CoA epimerase: fadJ; 3-hydroxyacyl-CoA dehydrogenase / enoyl-CoA hydratase / 3-hydroxybutyryl-CoA epimerase / enoyl-CoA isomerase: fadB.
(7) (S)-3-Hydroxytetradecanoyl-CoA <=> 3-Oxotetradecanoyl-CoA. (S)-3-Hydroxytetradecanoyl-CoA + NAD+ <=> 3-Oxotetradecanoyl-CoA + NADH (R04739, EC 1.1.1.35). Catalysed by 3-hydroxyacyl-CoA dehydrogenase / enoyl-CoA hydratase / 3-hydroxybutyryl-CoA epimerase: fadJ; 3-hydroxyacyl-CoA dehydrogenase / enoyl-CoA hydratase / 3-hydroxybutyryl-CoA epimerase / enoyl-CoA isomerase: fadB.
(8) 3-Oxotetradecanoyl-CoA <=> Lauroyl-CoA + Acetyl-CoA. Lauroyl-CoA + Acetyl-CoA <=> CoA + 3-Oxotetradecanoyl-CoA (R03858, EC 2.3.1.16). Catalysed by acetyl-CoA acyltransferase: fadA, fadI.
(9) Lauroyl-CoA => 2-trans-Dodecenoyl-CoA. Lauroyl-CoA + FAD <=> 2-trans-Dodecenoyl-CoA + FADH2 (R03857, EC 1.3.99.-). Catalysed by acyl-CoA dehydrogenase: fadE.
(10) 2-trans-Dodecenoyl-CoA <=> (S)-3-Hydroxydodecanoyl-CoA. (S)-3-Hydroxydodecanoyl-CoA <=> 2-trans-Dodecenoyl-CoA + H2O (R04170, EC 4.2.1.17). Catalysed by 3-hydroxyacyl-CoA dehydrogenase / enoyl-CoA hydratase / 3-hydroxybutyryl-CoA epimerase: fadJ; 3-hydroxyacyl-CoA dehydrogenase / enoyl-CoA hydratase / 3-hydroxybutyryl-CoA epimerase / enoyl-CoA isomerase: fadB.
(11) (S)-3-Hydroxydodecanoyl-CoA <=> 3-Oxododecanoyl-CoA. (S)-3-Hydroxydodecanoyl-CoA + NAD+ <=> 3-Oxododecanoyl-CoA + NADH + H+ (R04741, EC 1.1.1.35). Catalysed by 3-hydroxyacyl-CoA dehydrogenase / enoyl-CoA hydratase / 3-hydroxybutyryl-CoA epimerase: fadJ; 3-hydroxyacyl-CoA dehydrogenase / enoyl-CoA hydratase / 3-hydroxybutyryl-CoA epimerase / enoyl-CoA isomerase: fadB.
(12) 3-Oxododecanoyl-CoA <=> Decanoyl-CoA + Acetyl-CoA. Decanoyl-CoA + Acetyl-CoA <=> CoA + 3-Oxododecanoyl-CoA (R04742, EC 2.3.1.16). Catalysed by acetyl-CoA acyltransferase: fadA, fadI.
(13) Decanoyl-CoA => trans-Dec-2-enoyl-CoA. Decanoyl-CoA + FAD <=> trans-Dec-2-enoyl-CoA + FADH2 (R04754, EC 1.3.99.-). Catalysed by acyl-CoA dehydrogenase: fadE.
(14) trans-Dec-2-enoyl-CoA <=> (S)-Hydroxydecanoyl-CoA. (S)-Hydroxydecanoyl-CoA <=> trans-Dec-2-enoyl-CoA + H2O (R04744, EC 4.2.1.17). Catalysed by 3-hydroxyacyl-CoA dehydrogenase / enoyl-CoA hydratase / 3-hydroxybutyryl-CoA epimerase: fadJ; 3-hydroxyacyl-CoA dehydrogenase / enoyl-CoA hydratase / 3-hydroxybutyryl-CoA epimerase / enoyl-CoA isomerase: fadB.
(15) (S)-Hydroxydecanoyl-CoA <=> 3-Oxodecanoyl-CoA. Reaction R04743. No gene is listed for this step.
(16) 3-Oxodecanoyl-CoA <=> Octanoyl-CoA + Acetyl-CoA. Octanoyl-CoA + Acetyl-CoA <=> CoA + 3-Oxodecanoyl-CoA (R03778, EC 2.3.1.16). Catalysed by acetyl-CoA acyltransferase: fadA, fadI.
(17) Octanoyl-CoA => trans-Oct-2-enoyl-CoA. Octanoyl-CoA + FAD <=> trans-Oct-2-enoyl-CoA + FADH2 (R03777, EC 1.3.99.-). Catalysed by acyl-CoA dehydrogenase: fadE.
(18) trans-Oct-2-enoyl-CoA <=> (S)-3-Hydroxyoctanoyl-CoA. (S)-3-Hydroxyoctanoyl-CoA <=> trans-Oct-2-enoyl-CoA + H2O (R04746, EC 4.2.1.17). Catalysed by 3-hydroxyacyl-CoA dehydrogenase / enoyl-CoA hydratase / 3-hydroxybutyryl-CoA epimerase: fadJ; 3-hydroxyacyl-CoA dehydrogenase / enoyl-CoA hydratase / 3-hydroxybutyryl-CoA epimerase / enoyl-CoA isomerase: fadB.
(19) (S)-3-Hydroxyoctanoyl-CoA <=> 3-Oxooctanoyl-CoA. (S)-3-Hydroxyoctanoyl-CoA + NAD+ <=> 3-Oxooctanoyl-CoA + NADH + H+ (R04745, EC 1.1.1.35). Catalysed by 3-hydroxyacyl-CoA dehydrogenase / enoyl-CoA hydratase / 3-hydroxybutyryl-CoA epimerase: fadJ; 3-hydroxyacyl-CoA dehydrogenase / enoyl-CoA hydratase / 3-hydroxybutyryl-CoA epimerase / enoyl-CoA isomerase: fadB.
(20) 3-Oxooctanoyl-CoA <=> Hexanoyl-CoA + Acetyl-CoA. Hexanoyl-CoA + Acetyl-CoA <=> CoA + 3-Oxooctanoyl-CoA (R04747, EC 2.3.1.16). Catalysed by acetyl-CoA acyltransferase: fadA, fadI.
(21) Hexanoyl-CoA => trans-Hex-2-enoyl-CoA. Hexanoyl-CoA + FAD <=> trans-Hex-2-enoyl-CoA + FADH2 (R04751, EC 1.3.99.-). Catalysed by acyl-CoA dehydrogenase: fadE.
(22) trans-Hex-2-enoyl-CoA <=> (S)-Hydroxyhexanoyl-CoA. (S)-Hydroxyhexanoyl-CoA <=> trans-Hex-2-enoyl-CoA + H2O (R04749, EC 4.2.1.17). Catalysed by 3-hydroxyacyl-CoA dehydrogenase / enoyl-CoA hydratase / 3-hydroxybutyryl-CoA epimerase: fadJ; 3-hydroxyacyl-CoA dehydrogenase / enoyl-CoA hydratase / 3-hydroxybutyryl-CoA epimerase / enoyl-CoA isomerase: fadB.
(23) (S)-Hydroxyhexanoyl-CoA <=> 3-Oxohexanoyl-CoA. (S)-Hydroxyhexanoyl-CoA + NAD+ <=> 3-Oxohexanoyl-CoA + NADH + H+ (R04748, EC 1.1.1.35). Catalysed by 3-hydroxyacyl-CoA dehydrogenase / enoyl-CoA hydratase / 3-hydroxybutyryl-CoA epimerase: fadJ; 3-hydroxyacyl-CoA dehydrogenase / enoyl-CoA hydratase / 3-hydroxybutyryl-CoA epimerase / enoyl-CoA isomerase: fadB.
(24) 3-Oxohexanoyl-CoA <=> Butanoyl-CoA + Acetyl-CoA. Acetyl-CoA + Butanoyl-CoA <=> CoA + 3-Oxohexanoyl-CoA (R01177, EC 2.3.1.16). Catalysed by acetyl-CoA acyltransferase: fadA, fadI.
(25) Butanoyl-CoA => Crotonoyl-CoA. Butanoyl-CoA + FAD <=> FADH2 + Crotonoyl-CoA (R01175, EC 1.3.99.-). Catalysed by acyl-CoA dehydrogenase: fadE.
(26) Crotonoyl-CoA <=> (S)-3-Hydroxybutanoyl-CoA. (S)-3-Hydroxybutanoyl-CoA <=> Crotonoyl-CoA + H2O (R03026, EC 4.2.1.17). Catalysed by 3-hydroxyacyl-CoA dehydrogenase / enoyl-CoA hydratase / 3-hydroxybutyryl-CoA epimerase: fadJ; 3-hydroxyacyl-CoA dehydrogenase / enoyl-CoA hydratase / 3-hydroxybutyryl-CoA epimerase / enoyl-CoA isomerase: fadB.
(27) (S)-3-Hydroxybutanoyl-CoA <=> Acetoacetyl-CoA. (S)-3-Hydroxybutanoyl-CoA + NAD+ <=> Acetoacetyl-CoA + NADH + H+ (R01975, EC 1.1.1.35). Catalysed by 3-hydroxyacyl-CoA dehydrogenase / enoyl-CoA hydratase / 3-hydroxybutyryl-CoA epimerase: fadJ; 3-hydroxyacyl-CoA dehydrogenase / enoyl-CoA hydratase / 3-hydroxybutyryl-CoA epimerase / enoyl-CoA isomerase: fadB.
(28) Acetoacetyl-CoA <=> Acetyl-CoA. 2 Acetyl-CoA <=> CoA + Acetoacetyl-CoA (R00238, EC 2.3.1.16). Catalysed by acetyl-CoA acyltransferase: fadA, fadI.

Further reactions
  Hexadecanoic acid <=> Palmitoyl-CoA. ATP + Hexadecanoic acid + CoA <=> AMP + Palmitoyl-CoA + Diphosphate (R01280, EC 6.2.1.3). Catalysed by long-chain-fatty-acid---CoA ligase: AWOD_I_0338, AWOD_I_0345, AWOD_I_0509, fadD (AWOD_I_1826).
  (S)-3-Hydroxybutanoyl-CoA <=> (R)-3-Hydroxybutanoyl-CoA (R03276, EC 5.1.2.3). Catalysed by 3-hydroxyacyl-CoA dehydrogenase / enoyl-CoA hydratase / 3-hydroxybutyryl-CoA epimerase: fadJ; 3-hydroxyacyl-CoA dehydrogenase / enoyl-CoA hydratase / 3-hydroxybutyryl-CoA epimerase / enoyl-CoA isomerase: fadB.
  cis,cis-3,6-Dodecadienoyl-CoA <=> trans,cis-Lauro-2,6-dienoyl-CoA (R04756, EC 5.3.3.8). Catalysed by 3-hydroxyacyl-CoA dehydrogenase / enoyl-CoA hydratase / 3-hydroxybutyryl-CoA epimerase / enoyl-CoA isomerase: fadB.
  Primary alcohol <=> Aldehyde. Primary alcohol + NAD+ <=> Aldehyde + NADH + H+ (R00623, EC 1.1.1.1). Catalysed by S-(hydroxymethyl)glutathione dehydrogenase / alcohol dehydrogenase: adhC (AWOD_I_0623), adhC (AWOD_I_0627); acetaldehyde dehydrogenase / alcohol dehydrogenase: adhE (AWOD_I_0901); alcohol dehydrogenase: adhB (AWOD_I_1181).

This pathway is Fatty acid degradation - Aliivibrio wodanis.
KEGG pathway awd00071
Class: Metabolism > Lipid metabolism

Modules complete in this genome
  beta-Oxidation, acyl-CoA synthesis (M00086)
  beta-Oxidation (M00087)
